FoF1-type ATP synthase in Thomasclavelia ramosa FDAARGOS 1105

Genome GCF_016728785.1 (Erysipelotrichia); 8 of 12 orthologous groups present.

- AtpA, FoF1-type ATP synthase, alpha subunit (COG0056; EC 7.1.2.2): I6I62_RS12920 (WP_008792468.1, 507 aa)
- AtpD, FoF1-type ATP synthase, beta subunit (COG0055; EC 7.1.2.2): I6I62_RS12910 (WP_003535291.1, 468 aa)
- AtpG, FoF1-type ATP synthase, gamma subunit (COG0224; EC 7.1.2.2): I6I62_RS12915 (WP_003535292.1, 285 aa)
- AtpH, FoF1-type ATP synthase, delta subunit (COG0712; EC 7.1.2.2): I6I62_RS12925 (WP_003535294.1, 177 aa)
- AtpC, FoF1-type ATP synthase, epsilon subunit (COG0355; EC 7.1.2.2): I6I62_RS12905 (WP_003535290.1, 132 aa)
- AtpB, FoF1-type ATP synthase, membrane subunit a (COG0356; EC 7.1.2.2): I6I62_RS12940 (WP_008792470.1, 219 aa)
- AtpF, FoF1-type ATP synthase, membrane subunit b or b' (COG0711; EC 7.1.2.2): I6I62_RS12930 (WP_008792469.1, 166 aa)
- AtpE, FoF1-type ATP synthase, membrane subunit c/Archaeal/vacuolar-type H+-ATPase, subunit K (COG0636; EC 7.1.2.2): I6I62_RS12935 (WP_003535296.1, 75 aa)
Not found in this genome: AtpI (COG3312), AtpZ (COG5336), Atp1 (COG5756), AtpR (COG5757)
